A KEGG organism pathway
Organism: Serratia sp. AS12 (Prokaryotes > Bacteria > Enterobacteria > Serratia)
Projected from a reference pathway through KEGG orthologs, so not all of it need apply to this organism.

## Reaction sequence 1
(1) D-Glucuronate <=> D-Fructuronate (R01482, EC 5.3.1.12). Catalysed by glucuronate isomerase: SerAS12_4427.
(2) D-Fructuronate <=> D-Mannonate. D-Mannonate + NAD+ <=> D-Fructuronate + NADH + H+ (R02454, EC 1.1.1.57). Catalysed by fructuronate reductase: SerAS12_3381, SerAS12_3773.
(3) D-Mannonate <=> 2-Dehydro-3-deoxy-D-gluconate. D-Mannonate <=> 2-Dehydro-3-deoxy-D-gluconate + H2O (R05606, EC 4.2.1.8). Catalysed by mannonate dehydratase: SerAS12_3380; mannonate dehydratase: SerAS12_3770.
(4) 2-Dehydro-3-deoxy-D-gluconate <=> 2-Dehydro-3-deoxy-6-phospho-D-gluconate. ATP + 2-Dehydro-3-deoxy-D-gluconate <=> ADP + 2-Dehydro-3-deoxy-6-phospho-D-gluconate (R01541, EC 2.7.1.45). Catalysed by 2-dehydro-3-deoxygluconokinase: SerAS12_0019, SerAS12_4846.
(5) 2-Dehydro-3-deoxy-6-phospho-D-gluconate <=> Pyruvate + D-Glyceraldehyde 3-phosphate. 2-Dehydro-3-deoxy-6-phospho-D-gluconate <=> D-Glyceraldehyde 3-phosphate + Pyruvate (R05605, EC 4.1.2.14). Catalysed by 2-dehydro-3-deoxyphosphogluconate aldolase / (4S)-4-hydroxy-2-oxoglutarate aldolase: SerAS12_2860, SerAS12_4598.

## Further reactions
- UDP-glucose <=> UDP-glucuronate. UDP-glucose + H2O + 2 NAD+ <=> UDP-glucuronate + 2 NADH + 2 H+ (R00286, EC 1.1.1.22). Catalysed by UDPglucose 6-dehydrogenase: SerAS12_2740.
- D-Xylulose <=> D-Xylulose 5-phosphate. ATP + D-Xylulose <=> ADP + D-Xylulose 5-phosphate (R01639, EC 2.7.1.17). Catalysed by xylulokinase: SerAS12_0057.
- D-Glucose 1-phosphate => UDP-glucose. UTP + D-Glucose 1-phosphate <=> Diphosphate + UDP-glucose (R00289, EC 2.7.7.9). Catalysed by UTP--glucose-1-phosphate uridylyltransferase: SerAS12_1551, SerAS12_1552, SerAS12_2741.
- D-Galacturonate <=> D-Tagaturonate (R01983, EC 5.3.1.12). Catalysed by glucuronate isomerase: SerAS12_4427.
- D-Altronate => 2-Dehydro-3-deoxy-D-gluconate. D-Altronate <=> 2-Dehydro-3-deoxy-D-gluconate + H2O (R01540, EC 4.2.1.7). Catalysed by altronate hydrolase: SerAS12_4426.
- L-Gulonate <=> D-Fructuronate. L-Gulonate + NAD+ <=> D-Fructuronate + NADH + H+ (R10848, EC 1.1.1.380). Catalysed by L-gulonate 5-dehydrogenase: SerAS12_3771.
- 3-Dehydro-L-gulonate <=> (4R,5S)-4,5,6-Trihydroxy-2,3-dioxohexanoate. 3-Dehydro-L-gulonate + NAD+ <=> (4R,5S)-4,5,6-Trihydroxy-2,3-dioxohexanoate + NADH + H+ (R02637, EC 1.1.1.130). Catalysed by 3-dehydro-L-gulonate 2-dehydrogenase: SerAS12_4140.
- 3-Dehydro-L-gulonate <=> (4R,5S)-4,5,6-Trihydroxy-2,3-dioxohexanoate. 3-Dehydro-L-gulonate + NADP+ <=> (4R,5S)-4,5,6-Trihydroxy-2,3-dioxohexanoate + NADPH + H+ (R02639, EC 1.1.1.130). Catalysed by 3-dehydro-L-gulonate 2-dehydrogenase: SerAS12_4140.
- 3-Dehydro-L-gulonate => 3-Dehydro-L-gulonate 6-phosphate. 3-Dehydro-L-gulonate + ATP <=> 3-Dehydro-L-gulonate 6-phosphate + ADP (R07127, EC 2.7.1.53). Catalysed by L-xylulokinase: SerAS12_4143.
- 3-Dehydro-L-gulonate 6-phosphate => L-Xylulose 5-phosphate. 3-Dehydro-L-gulonate 6-phosphate + H+ <=> L-Xylulose 5-phosphate + CO2 (R07125, EC 4.1.1.85). Catalysed by 3-dehydro-L-gulonate-6-phosphate decarboxylase: SerAS12_4144.
- L-Xylulose <=> L-Xylulose 5-phosphate. ATP + L-Xylulose <=> ADP + L-Xylulose 5-phosphate (R01901, EC 2.7.1.53). Catalysed by L-xylulokinase: SerAS12_4143.
- 2,5-Dioxopentanoate => 2-Oxoglutarate. 2,5-Dioxopentanoate + NADP+ + H2O <=> 2-Oxoglutarate + NADPH + H+ (R00264, EC 1.2.1.26). Catalysed by 2,5-dioxopentanoate dehydrogenase: SerAS12_1784.
- D-Xylose <=> D-Xylulose (R01432, EC 5.3.1.5). Catalysed by xylose isomerase: SerAS12_0058.
- D-Xylulose <=> D-Lyxose (R01898, EC 5.3.1.15). Catalysed by D-lyxose ketol-isomerase: SerAS12_0954.
- D-Ribulose 5-phosphate <=> D-Xylulose 5-phosphate (R01529, EC 5.1.3.1). Catalysed by ribulose-phosphate 3-epimerase: SerAS12_4694.
- D-Ribulose <=> D-Ribulose 5-phosphate. ATP + D-Ribulose <=> ADP + D-Ribulose 5-phosphate (R01526, EC 2.7.1.16, 2.7.1.47). Catalysed by L-ribulokinase: SerAS12_2194; D-ribulokinase: SerAS12_4799.
- L-Arabinose <=> L-Ribulose (R01761, EC 5.3.1.4). Catalysed by L-arabinose isomerase: SerAS12_2193.
- L-Ribulose <=> L-Ribulose 5-phosphate. ATP + L-Ribulose <=> ADP + L-Ribulose 5-phosphate (R02439, EC 2.7.1.16). Catalysed by L-ribulokinase: SerAS12_2194.
- L-Ribulose 5-phosphate <=> L-Xylulose 5-phosphate (R03244, EC 5.1.3.22). Catalysed by L-ribulose-5-phosphate 3-epimerase: SerAS12_4145.
- L-Ribulose 5-phosphate <=> D-Xylulose 5-phosphate (R05850, EC 5.1.3.4). Catalysed by L-ribulose-5-phosphate 4-epimerase: SerAS12_2640, SerAS12_4146.

## Compounds on the reference map, across all species
Pyruvate; 2-Oxoglutarate; UDP-glucose; D-Glucose 1-phosphate; Glycerone phosphate; Glycerol; UDP-glucuronate; D-Xylose; D-Glucuronate; D-Ribulose 5-phosphate; 2-Dehydro-3-deoxy-D-gluconate; D-Arabinose; D-Xylulose 5-phosphate; L-Arabinose; Glycolaldehyde; D-Ribulose; D-Xylulose; L-Xylulose; D-Galacturonate; Xylitol; 2,5-Dioxopentanoate; Pectate; Ribitol; D-Lyxose; D-Xylonate; L-Ribulose; D-Mannonate; L-Arabitol; D-Tagaturonate; 3-Dehydro-L-gulonate; Pectin; CDP-ribitol; L-Gulonate; D-Altronate; D-Fructuronate; D-Ribitol 5-phosphate; L-Ribulose 5-phosphate; L-Lyxose; D-Arabitol; D-Xylonolactone; Digalacturonate; L-Glyceraldehyde; D-Xylono-1,4-lactone; beta-D-Glucuronoside; L-Xylulose 5-phosphate; 2-Dehydro-3-deoxy-D-xylonate; 5-Dehydro-4-deoxy-D-glucuronate; (4S)-4,6-Dihydroxy-2,5-dioxohexanoate; (4R,5S)-4,5,6-Trihydroxy-2,3-dioxohexanoate; D-Glucuronate 1-phosphate; L-Xylonate; L-Lyxonate; 4-(4-Deoxy-alpha-D-gluc-4-enuronosyl)-D-galacturonate; L-Xylulose 1-phosphate; 3-Dehydro-L-gulonate 6-phosphate; L-Galactonate; 2-Dehydro-3-deoxy-L-galactonate; 3,6-Anhydro-alpha-L-galactopyranose; 3,6-Anhydro-L-galactonate; D-Ribulose 1-phosphate; 4-Deoxy-L-threo-hex-4-enopyranuronate

This pathway is Pentose and glucuronate interconversions - Serratia sp. AS12.
KEGG pathway srs00040
Class: Metabolism > Carbohydrate metabolism

## Modules complete in this genome
- Glucuronate degradation, glucuronate => pyruvate + glyceraldehyde-3P (M00061)

## Related pathways
- Glycolysis / Gluconeogenesis; Citrate cycle (TCA cycle); Pentose phosphate pathway; Galactose metabolism; Ascorbate and aldarate metabolism; Amino sugar and nucleotide sugar metabolism; Glycerolipid metabolism; Inositol phosphate metabolism; Riboflavin metabolism
